Glycolysis / Gluconeogenesis in Dethiosulfovibrio peptidovorans DSM 11002
Subsystem of EMBL GEMs Dethiosulfovibrio peptidovorans DSM 11002, a genome-scale metabolic model of Dethiosulfovibrio peptidovorans DSM 11002. It holds 20 reactions and 27 genes.
The model file names no subsystems; reactions are grouped by the subsystem or pathway that their identifiers have in BiGG, VMH, KEGG or MetaCyc, so a group may be only a fragment of its pathway.

1. Alcohol dehydrogenase (ethanol, NADP) (ALCD2y), EC 1.1.1.1, 1.1.1.184, 1.1.1.2
   Ethanol + NADP+ <=> Acetaldehyde + H+ + NADPH  (cytosol)
   Genes: WP_005660328.1

2. Enolase (ENO), EC 4.2.1.11
   D-Glycerate 2-phosphate <=> H2O + Phosphoenolpyruvate  (cytosol)
   Genes: WP_005661629.1

3. Pyruvate kinase (PYK), EC 2.7.1.40
   ADP + H+ + Phosphoenolpyruvate => ATP + Pyruvate  (cytosol)
   Genes: WP_005661905.1

4. Phosphoenolpyruvate synthase (PPS), EC 2.7.9.2
   ATP + H2O + Pyruvate => AMP + 2 H+ + Phosphoenolpyruvate + Phosphate  (cytosol)
   Genes: WP_005659002.1

5. Glycine-cleavage complex (GCCc), EC 1.8.1.4
   NAD+ + Dihydrolipolprotein => H+ + NADH + Lipoylprotein  (cytosol)
   Genes: WP_005659350.1 or WP_005661591.1 or (WP_005658656.1 and WP_005658659.1 and WP_005658661.1 and WP_005661591.1)

6. Hexokinase (D-glucose:ATP) (HEX1), EC 2.7.1.2
   ATP + D-Glucose => ADP + D-Glucose 6-phosphate + H+  (cytosol)
   Genes: WP_040382351.1

7. Glucose-6-phosphate isomerase (PGI), EC 5.3.1.9
   D-Glucose 6-phosphate <=> D-Fructose 6-phosphate  (cytosol)
   Genes: WP_005658572.1

8. Phosphofructokinase (PFK), EC 2.7.1.11
   ATP + D-Fructose 6-phosphate => ADP + D-Fructose 1,6-bisphosphate + H+  (cytosol)
   Genes: WP_005658849.1

9. Fructose-bisphosphate aldolase (FBA), EC 4.1.2.13
   D-Fructose 1,6-bisphosphate <=> Dihydroxyacetone phosphate + Glyceraldehyde 3-phosphate  (cytosol)
   Genes: WP_005661603.1

10. Triose-phosphate isomerase (TPI), EC 5.3.1.1
   Dihydroxyacetone phosphate <=> Glyceraldehyde 3-phosphate  (cytosol)
   Genes: WP_005662031.1 or WP_005662032.1

11. Glyceraldehyde-3-phosphate dehydrogenase (GAPD), EC 1.2.1.59
   Glyceraldehyde 3-phosphate + NAD+ + Phosphate <=> 3-Phospho-D-glyceroyl phosphate + H+ + NADH  (cytosol)
   Genes: WP_005662029.1

12. Glyceraldehyde-3-phosphate dehydrogenase (NAD(P)+) (phosphorylating) (GAPDi_nadp), EC 1.2.1.59
   3-Phospho-D-glyceroyl phosphate + H+ + NADPH => Glyceraldehyde 3-phosphate + NADP+ + Phosphate  (cytosol)
   Genes: WP_005662029.1

13. Phosphoglycerate kinase (PGK), EC 2.7.2.3
   3-Phospho-D-glycerate + ATP <=> 3-Phospho-D-glyceroyl phosphate + ADP  (cytosol)
   Genes: WP_005662031.1

14. Fructose-bisphosphatase (FBP), EC 3.1.3.11
   D-Fructose 1,6-bisphosphate + H2O => D-Fructose 6-phosphate + Phosphate  (cytosol)
   Genes: WP_005662256.1

15. Phosphoglycerate mutase (PGM), EC 5.4.2.12
   D-Glycerate 2-phosphate <=> 3-Phospho-D-glycerate  (cytosol)
   Genes: WP_005658801.1 or WP_005660104.1 or WP_005661212.1 or WP_083797480.1

16. 1,4-alpha-glucan branching enzyme (glycogen -> bglycogen) (GLBRAN2), EC 2.4.1.18
   Glycogen => Branching glycogen  (cytosol)
   Genes: WP_005659268.1

17. Glycogen debranching enzyme (bglycogen -> glycogen) (GLDBRAN2), EC 2.4.1.18
   Branching glycogen => Glycogen  (cytosol)

18. Glycogen phosphorylase (GLCP)
   Glycogen + Phosphate => D-Glucose 1-phosphate  (cytosol)
   Genes: WP_005659268.1 or WP_040382333.1

19. Glucose-1-phosphate adenylyltransferase (GLGC), EC 2.7.7.27
   ATP + D-Glucose 1-phosphate + H+ => ADPglucose + Diphosphate  (cytosol)
   Genes: WP_005659275.1 or WP_005661914.1

20. Glycogen synthase (ADPGlc) (GLCS1), EC 2.4.1.21
   ADPglucose => ADP + Glycogen + H+  (cytosol)
   Genes: WP_005661388.1 or WP_083797487.1